Pathway: Fructose and mannose metabolism - Serratia marcescens WW4
KEGG pathway smw00051
Organism: Serratia marcescens WW4 (Prokaryotes > Bacteria > Enterobacteria > Serratia)
Derived from the reference map by orthology, which does not show that the pathway is active here.
Class: Metabolism > Carbohydrate metabolism

[GDP-Man biosynthesis, Fru-6P => GDP-Man (module M01000, complete in this genome)]
1) D-Fructose 6-phosphate <=> D-Mannose 6-phosphate. D-Mannose 6-phosphate <=> D-Fructose 6-phosphate (R00772, EC 5.3.1.8). Catalysed by mannose-6-phosphate isomerase: manA (SMWW4_v1c22880).
2) D-Mannose 6-phosphate <=> D-Mannose 1-phosphate (R01818, EC 5.4.2.8). Catalysed by phosphomannomutase: SMWW4_v1c15810, SMWW4_v1c15840.
3) D-Mannose 1-phosphate => GDP-mannose. GTP + D-Mannose 1-phosphate <=> Diphosphate + GDP-mannose (R00885, EC 2.7.7.13). Catalysed by mannose-1-phosphate guanylyltransferase: SMWW4_v1c15800, cpsB (SMWW4_v1c15830).

[Further reactions]
  D-Fructose => D-Fructose 6-phosphate. ATP + D-Fructose <=> ADP + D-Fructose 6-phosphate (R00760, EC 2.7.1.4). Catalysed by fructokinase: mak (SMWW4_v1c09910), SMWW4_v1c41680.
  D-Fructose 6-phosphate => D-Fructose 1,6-bisphosphate. ATP + D-Fructose 6-phosphate <=> ADP + D-Fructose 1,6-bisphosphate (R00756, EC 2.7.1.11). Catalysed by 6-phosphofructokinase 1: pfkA (SMWW4_v1c47380).
  D-Fructose 1,6-bisphosphate => D-Fructose 6-phosphate. D-Fructose 1,6-bisphosphate + H2O <=> D-Fructose 6-phosphate + Orthophosphate (R00762, EC 3.1.3.11). Catalysed by fructose-1,6-bisphosphatase II: glpX (SMWW4_v1c47300); fructose-1,6-bisphosphatase I: fbp (SMWW4_v1c04060).
  D-Fructose 1,6-bisphosphate <=> D-Glyceraldehyde 3-phosphate. D-Fructose 1,6-bisphosphate <=> Glycerone phosphate + D-Glyceraldehyde 3-phosphate (R01068, EC 4.1.2.13). Catalysed by fructose-bisphosphate aldolase, class II: fbaA (SMWW4_v1c40470); fructose-bisphosphate aldolase, class I: fbaB (SMWW4_v1c36800).
  D-Glyceraldehyde 3-phosphate <=> Glycerone phosphate (R01015, EC 5.3.1.1). Catalysed by triosephosphate isomerase (TIM): tpiA (SMWW4_v1c47360).
  D-Fructose 1-phosphate <=> Glycerone phosphate + D-Glyceraldehyde (R02568, EC 4.1.2.13). Catalysed by fructose-bisphosphate aldolase, class II: fbaA; fructose-bisphosphate aldolase, class I: fbaB.
  D-Fructose 1-phosphate => D-Fructose 1,6-bisphosphate. ATP + D-Fructose 1-phosphate <=> ADP + D-Fructose 1,6-bisphosphate (R13203, EC 2.7.1.56). Catalysed by 1-phosphofructokinase: fruK (SMWW4_v1c33280).
  D-Fructose => D-Fructose 1-phosphate. Protein N(pi)-phospho-L-histidine + D-Fructose <=> Protein histidine + D-Fructose 1-phosphate (R03232, EC 2.7.1.202). Catalysed by fructose PTS system EIIBC or EIIC component: fruA (SMWW4_v1c33270).
  D-Mannose => D-Mannose 6-phosphate. Protein N(pi)-phospho-L-histidine + D-Mannose <=> Protein histidine + D-Mannose 6-phosphate (R02630, EC 2.7.1.191). Catalysed by mannose PTS system EIIAB component: manX (SMWW4_v1c28310); mannose PTS system EIIC component: manY (SMWW4_v1c28320); mannose PTS system EIID component: manZ (SMWW4_v1c28330).
  2,4-Diketo-3-deoxy-L-fuconate => (S)-Lactate. 2,4-Diketo-3-deoxy-L-fuconate + H2O <=> (S)-Lactate + Pyruvate (R10691, EC 3.7.1.26). Catalysed by 2,4-didehydro-3-deoxy-L-rhamnonate hydrolase: SMWW4_v1c05950.
  D-Sorbitol => Sorbitol 6-phosphate. Protein N(pi)-phospho-L-histidine + D-Sorbitol <=> Protein histidine + Sorbitol 6-phosphate (R05820, EC 2.7.1.198). Catalysed by glucitol/sorbitol PTS system EIIA component: srlB (SMWW4_v1c36830); glucitol/sorbitol PTS system EIIB component: srlE (SMWW4_v1c36820); glucitol/sorbitol PTS system EIIC component: srlA (SMWW4_v1c36810).
  Sorbitol 6-phosphate <=> D-Fructose 6-phosphate. Sorbitol 6-phosphate + NAD+ <=> D-Fructose 6-phosphate + NADH + H+ (R07133, EC 1.1.1.140). Catalysed by sorbitol-6-phosphate 2-dehydrogenase: srlD (SMWW4_v1c36840).
  D-Allose => D-Allose 6-phosphate. ATP + D-Allose <=> ADP + D-Allose 6-phosphate (R03576, EC 2.7.1.55). Catalysed by allose kinase: alsK (SMWW4_v1c40110).
  D-Allose 6-phosphate <=> D-Allulose 6-phosphate (R09030, EC 5.3.1.6). Catalysed by ribose 5-phosphate isomerase B: rpiB (SMWW4_v1c35980).
  D-Allulose 6-phosphate <=> D-Fructose 6-phosphate (R09031, EC 5.1.3.-). Catalysed by D-allulose-6-phosphate 3-epimerase: alsE (SMWW4_v1c40120).
  L-Fucose => L-Fucono-1,5-lactone. L-Fucose + NAD+ <=> L-Fucono-1,5-lactone + NADH + H+ (R08926, EC 1.1.1.122). Catalysed by D-threo-aldose 1-dehydrogenase: SMWW4_v1c46380.
  L-Fucono-1,5-lactone => L-Fuconate. L-Fucono-1,5-lactone + H2O <=> L-Fuconate (R10689, EC 3.1.1.120). Catalysed by L-fucono-1,5-lactonase: SMWW4_v1c05970.
  L-Fuconate => 2-Dehydro-3-deoxy-L-fuconate. L-Fuconate <=> 2-Dehydro-3-deoxy-L-fuconate + H2O (R03688, EC 4.2.1.68). Catalysed by L-fuconate dehydratase: SMWW4_v1c05960.
  2-Dehydro-3-deoxy-L-fuconate => 2,4-Diketo-3-deoxy-L-fuconate. 2-Dehydro-3-deoxy-L-fuconate + NAD+ <=> 2,4-Diketo-3-deoxy-L-fuconate + NADH + H+ (R10690, EC 1.1.1.434). Catalysed by 2-dehydro-3-deoxy-L-fuconate 4-dehydrogenase: ucpA (SMWW4_v1c05940).
  beta-L-Fucopyranose => L-Fucono-1,5-lactone. beta-L-Fucopyranose + NADP+ <=> L-Fucono-1,5-lactone + NADPH + H+ (R13105, EC 1.1.1.435). Catalysed by L-fucose dehydrogenase: SMWW4_v1c05980.
  D-Mannitol 1-phosphate <=> D-Fructose 6-phosphate. D-Mannitol 1-phosphate + NAD+ <=> D-Fructose 6-phosphate + NADH + H+ (R00758, EC 1.1.1.17). Catalysed by mannitol-1-phosphate 5-dehydrogenase: mtlD (SMWW4_v1c00610).
  D-Mannitol 1-phosphate <=> Mannitol. D-Mannitol 1-phosphate + H2O <=> Mannitol + Orthophosphate (R02167, EC 3.1.3.22). Catalysed by mannitol-1-/sugar-/sorbitol-6-phosphatase: yfbT (SMWW4_v1c34220); mannitol-1-/sugar-/sorbitol-6-/2-deoxyglucose-6-phosphatase: yniC (SMWW4_v1c21510).
  Mannitol => D-Mannitol 1-phosphate. Protein N(pi)-phospho-L-histidine + Mannitol <=> Protein histidine + D-Mannitol 1-phosphate (R02704, EC 2.7.1.197). Catalysed by mannitol PTS system EIICBA or EIICB component: mtlA (SMWW4_v1c00600).

[Compounds on the reference map, across all species]
D-Fructose 6-phosphate; D-Fructose; GDP-mannose; Glycerone phosphate; D-Glyceraldehyde 3-phosphate; D-Mannose; (S)-Lactate; L-Sorbose; alpha-D-Glucose; D-Mannose 6-phosphate; GDP-L-fucose; D-Fructose 1,6-bisphosphate; Mannitol; (S)-Lactaldehyde; Mannan; L-Rhamnose; D-Glyceraldehyde; D-Mannose 1-phosphate; D-Mannitol 1-phosphate; beta-D-Fructose 2,6-bisphosphate; D-Sorbitol; L-Rhamnulose; GDP-D-mannuronate; L-Fucose; D-Fructose 1-phosphate; Sorbitol 6-phosphate; L-Fuculose 1-phosphate; L-Rhamnulose 1-phosphate; GDP-4-dehydro-6-deoxy-D-mannose; Fructan; D-Allose; L-Fuconate; L-Fuculose; (Alginate)n; L-Rhamnonate; L-Rhamnofuranose; 1,4-beta-D-Mannan; Sorbose 1-phosphate; D-Allose 6-phosphate; GDP-6-deoxy-D-talose; L-Fucose 1-phosphate; L-Rhamnono-1,4-lactone; GDP-6-deoxy-D-mannose; beta-D-Fructose 2-phosphate; 2-Dehydro-3-deoxy-L-fuconate; 2-Dehydro-3-deoxy-L-rhamnonate; (beta-D-Mannuronate)n; Oligouronide with 4-deoxy-alpha-L-erythro-hex-4-enopyranuronosyl group; ADP-mannose; 2-(alpha-D-Mannosyl)-3-phosphoglycerate; 2-O-(alpha-D-Mannosyl)-D-glycerate; L-Fucono-1,5-lactone; D-Allulose 6-phosphate; 2,4-Diketo-3-deoxy-L-fuconate; beta-L-Fucopyranose

[Modules complete in this genome]
  GDP-Man biosynthesis, Fru-6P => GDP-Man (M01000)

[Related pathways]
  Glycolysis / Gluconeogenesis; Galactose metabolism; Ascorbate and aldarate metabolism; Amino sugar and nucleotide sugar metabolism; Pyruvate metabolism
